Cysteine and methionine metabolism - Klebsiella pneumoniae subsp. pneumoniae KPNIH30
KEGG pathway kpw00270
Organism: Klebsiella pneumoniae subsp. pneumoniae KPNIH30 (Prokaryotes > Bacteria > Enterobacteria > Klebsiella)
Projected from a reference pathway through KEGG orthologs, so not all of it need apply to this organism.
Class: Metabolism > Amino acid metabolism

Cysteine and methionine are sulfur-containing amino acids. Cysteine is synthesized from serine through different pathways in different organism groups. In bacteria and plants, cysteine is converted from serine (via acetylserine) by transfer of hydrogen sulfide. In animals, methionine-derived homocysteine is used as sulfur source and its condensation product with serine (cystathionine) is converted to cysteine. Cysteine is metabolized to pyruvate in multiple routes. Methionine is an essential amino acid, which animals cannot synthesize. In bacteria and plants, methionine is synthesized from aspartate. S-Adenosylmethionine (SAM), synthesized from methionine and ATP, is a methyl group donor in many important transfer reactions including DNA methylation for regulation of gene expression. SAM may also be used to regenerate methionine in the methionine salvage pathway.

Methionine salvage pathway (module M00034, complete in this genome)
1. L-Methionine => S-Adenosyl-L-methionine. Orthophosphate + Diphosphate + S-Adenosyl-L-methionine <=> ATP + L-Methionine + H2O (R00177, EC 2.5.1.6). Catalysed by S-adenosylmethionine synthetase: KPNIH30_22380.
2. S-Adenosyl-L-methionine => S-Adenosylmethioninamine. S-Adenosyl-L-methionine + H+ <=> S-Adenosylmethioninamine + CO2 (R00178, EC 4.1.1.50). Catalysed by S-adenosylmethionine decarboxylase: KPNIH30_04490.
3. S-Adenosylmethioninamine => 5'-Methylthioadenosine. S-Adenosylmethioninamine + Putrescine <=> 5'-Methylthioadenosine + Spermidine (R01920, EC 2.5.1.16). Catalysed by spermidine synthase: KPNIH30_04495.
4. 5'-Methylthioadenosine => 5-Methylthio-D-ribose. 5'-Methylthioadenosine + H2O <=> Adenine + 5-Methylthio-D-ribose (R01401, EC 3.2.2.9). Catalysed by adenosylhomocysteine nucleosidase: KPNIH30_04770.
5. 5-Methylthio-D-ribose => S-Methyl-5-thio-D-ribose 1-phosphate. ATP + 5-Methylthio-D-ribose <=> ADP + S-Methyl-5-thio-D-ribose 1-phosphate (R04143, EC 2.7.1.100). Catalysed by 5-methylthioribose kinase: KPNIH30_07505.
- Alternative to steps 4-5: 5'-Methylthioadenosine => S-Methyl-5-thio-D-ribose 1-phosphate. 5'-Methylthioadenosine + Orthophosphate <=> Adenine + S-Methyl-5-thio-D-ribose 1-phosphate (R01402, EC 2.4.2.28). Catalysed by purine-nucleoside/S-methyl-5'-thioadenosine phosphorylase / adenosine deaminase: KPNIH30_15770, KPNIH30_20150.
6. S-Methyl-5-thio-D-ribose 1-phosphate <=> S-Methyl-5-thio-D-ribulose 1-phosphate (R04420, EC 5.3.1.23). Catalysed by methylthioribose-1-phosphate isomerase: KPNIH30_07510.
7. S-Methyl-5-thio-D-ribulose 1-phosphate => 2,3-Diketo-5-methylthiopentyl-1-phosphate. S-Methyl-5-thio-D-ribulose 1-phosphate <=> 2,3-Diketo-5-methylthiopentyl-1-phosphate + H2O (R07392, EC 4.2.1.109). Catalysed by methylthioribulose-1-phosphate dehydratase: KPNIH30_07550.
8. 2,3-Diketo-5-methylthiopentyl-1-phosphate => 2-Hydroxy-3-keto-5-methylthiopentenyl-1-phosphate. Reaction R07393. No gene is listed for this step.
9. 2-Hydroxy-3-keto-5-methylthiopentenyl-1-phosphate => 1,2-Dihydroxy-5-(methylthio)pent-1-en-3-one. Reaction R07394. No gene is listed for this step.
- Alternative to steps 8-9: 2,3-Diketo-5-methylthiopentyl-1-phosphate => 1,2-Dihydroxy-5-(methylthio)pent-1-en-3-one. 2,3-Diketo-5-methylthiopentyl-1-phosphate + H2O <=> 1,2-Dihydroxy-5-(methylthio)pent-1-en-3-one + Orthophosphate (R07395, EC 3.1.3.77). Catalysed by enolase-phosphatase E1: KPNIH30_07600.
10. 1,2-Dihydroxy-5-(methylthio)pent-1-en-3-one => 4-Methylthio-2-oxobutanoic acid. 1,2-Dihydroxy-5-(methylthio)pent-1-en-3-one + Oxygen <=> 4-Methylthio-2-oxobutanoic acid + Formate (R07364, EC 1.13.11.54). Catalysed by 1,2-dihydroxy-3-keto-5-methylthiopentene dioxygenase: KPNIH30_07595.
11. 4-Methylthio-2-oxobutanoic acid => L-Methionine. 4-Methylthio-2-oxobutanoic acid + L-Glutamate <=> L-Methionine + 2-Oxoglutarate (R07396, EC 2.6.1.57). Catalysed by aromatic-amino-acid transaminase: KPNIH30_01535, KPNIH30_12175. Alternatively: L-Glutamine + 4-Methylthio-2-oxobutanoic acid <=> 2-Oxoglutaramate + L-Methionine (R12507, EC 2.6.1.117). Catalysed by L-glutamine---4-(methylsulfanyl)-2-oxobutanoate aminotransferase: KPNIH30_12155.

Methionine biosynthesis, aspartate => homoserine => methionine (module M00017, complete in this genome)
1. L-Aspartate => 4-Phospho-L-aspartate. ATP + L-Aspartate <=> ADP + 4-Phospho-L-aspartate (R00480, EC 2.7.2.4). Catalysed by aspartate kinase: KPNIH30_01375; bifunctional aspartokinase / homoserine dehydrogenase 1: thrA (KPNIH30_03820); bifunctional aspartokinase / homoserine dehydrogenase 2: metL (KPNIH30_00455).
2. 4-Phospho-L-aspartate => L-Aspartate 4-semialdehyde. L-Aspartate 4-semialdehyde + Orthophosphate + NADP+ <=> 4-Phospho-L-aspartate + NADPH + H+ (R02291, EC 1.2.1.11). Catalysed by aspartate-semialdehyde dehydrogenase: KPNIH30_14005, KPNIH30_24970.
3. L-Aspartate 4-semialdehyde <=> L-Homoserine. L-Homoserine + NAD+ <=> L-Aspartate 4-semialdehyde + NADH + H+ (R01773, EC 1.1.1.3). Catalysed by bifunctional aspartokinase / homoserine dehydrogenase 1: thrA; bifunctional aspartokinase / homoserine dehydrogenase 2: metL. Alternatively: L-Homoserine + NADP+ <=> L-Aspartate 4-semialdehyde + NADPH + H+ (R01775, EC 1.1.1.3). Catalysed by bifunctional aspartokinase / homoserine dehydrogenase 1: thrA; bifunctional aspartokinase / homoserine dehydrogenase 2: metL.
4. L-Homoserine <=> O-Succinyl-L-homoserine. Succinyl-CoA + L-Homoserine <=> CoA + O-Succinyl-L-homoserine (R01777, EC 2.3.1.46). Catalysed by homoserine O-succinyltransferase/O-acetyltransferase: KPNIH30_01285.
5. O-Succinyl-L-homoserine => L-Cystathionine. O-Succinyl-L-homoserine + L-Cysteine <=> L-Cystathionine + Succinate (R03260, EC 2.5.1.48). Catalysed by cystathionine gamma-synthase: KPNIH30_00450.
6. From the product of step 3: L-Homoserine => O-Phospho-L-homoserine. ATP + L-Homoserine <=> ADP + O-Phospho-L-homoserine (R01771, EC 2.7.1.39). Catalysed by homoserine kinase: KPNIH30_03825.
7. O-Phospho-L-homoserine => L-Cystathionine. Reaction R13363. No gene is listed for this step.
8. L-Cystathionine => L-Homocysteine. L-Cystathionine + H2O <=> L-Homocysteine + Ammonia + Pyruvate (R01286, EC 4.4.1.13). Catalysed by cysteine-S-conjugate beta-lyase: KPNIH30_22940; cysteine-S-conjugate beta-lyase: KPNIH30_12535.
9. L-Homocysteine => L-Methionine. 5-Methyltetrahydrofolate + L-Homocysteine <=> Tetrahydrofolate + L-Methionine (R00946, EC 2.1.1.13). Catalysed by 5-methyltetrahydrofolate--homocysteine methyltransferase: metH (KPNIH30_01310). Alternatively: 5-Methyltetrahydropteroyltri-L-glutamate + L-Homocysteine <=> Tetrahydropteroyltri-L-glutamate + L-Methionine (R04405, EC 2.1.1.14). Catalysed by 5-methyltetrahydropteroyltriglutamate--homocysteine methyltransferase: KPNIH30_00930, KPNIH30_15985.

Methionine degradation (module M00035, complete in this genome)
1. L-Methionine => S-Adenosyl-L-methionine. Reaction R00177 (KPNIH30_22380), as in step 1 of module M00034.
2. S-Adenosyl-L-methionine => S-Adenosyl-L-homocysteine. S-Adenosyl-L-methionine + DNA cytosine <=> S-Adenosyl-L-homocysteine + 5-Methylcytosine in DNA (R04858, EC 2.1.1.37). Catalysed by DNA (cytosine-5)-methyltransferase 1: KPNIH30_17470.
3. S-Adenosyl-L-homocysteine => L-Homocysteine. S-Adenosyl-L-homocysteine + H2O <=> Adenosine + L-Homocysteine (R00192, EC 3.13.2.1). Catalysed by adenosylhomocysteinase: KPNIH30_17790.
4. L-Serine + L-Homocysteine => L-Cystathionine. L-Serine + L-Homocysteine <=> L-Cystathionine + H2O (R01290, EC 4.2.1.22). Catalysed by cystathionine beta-synthase: KPNIH30_22845.

Cysteine biosynthesis, serine => cysteine (module M00021, complete in this genome)
1. L-Serine <=> O-Acetyl-L-serine. L-Serine + Acetyl-CoA <=> O-Acetyl-L-serine + CoA (R00586, EC 2.3.1.30). Catalysed by serine O-acetyltransferase: cysE (KPNIH30_25780).
2. O-Acetyl-L-serine + Hydrogen sulfide => L-Cysteine. O-Acetyl-L-serine + Hydrogen sulfide <=> L-Cysteine + Acetate (R00897, EC 2.5.1.47). Catalysed by cysteine synthase: KPNIH30_19355, KPNIH30_05925.

Cysteine biosynthesis, methionine => cysteine (module M00609, partly present)
1. L-Methionine => S-Adenosyl-L-methionine. Reaction R00177 (KPNIH30_22380), as in step 1 of module M00034.
2. S-Adenosyl-L-methionine => S-Adenosyl-L-homocysteine. Reaction R10404. No gene is listed for this step.
3. S-Adenosyl-L-homocysteine => S-Ribosyl-L-homocysteine. S-Adenosyl-L-homocysteine + H2O <=> S-Ribosyl-L-homocysteine + Adenine (R00194, EC 3.2.2.9). Catalysed by adenosylhomocysteine nucleosidase: KPNIH30_04770.
4. S-Ribosyl-L-homocysteine => L-Homocysteine. S-Ribosyl-L-homocysteine <=> (S)-4,5-Dihydroxypentane-2,3-dione + L-Homocysteine (R01291, EC 4.4.1.21). Catalysed by S-ribosylhomocysteine lyase: KPNIH30_20560.
5. L-Homocysteine => L-Cystathionine. Reaction R10305. No gene is listed for this step.
6. L-Cystathionine <=> L-Cysteine. L-Cystathionine + H2O <=> L-Cysteine + Ammonia + 2-Oxobutanoate (R01001, EC 4.4.1.1). Catalysed by cystathionine gamma-lyase: KPNIH30_22850.

Further reactions
- 1,2-Dihydroxy-5-(methylthio)pent-1-en-3-one => 3-(Methylthio)propanoate. 1,2-Dihydroxy-5-(methylthio)pent-1-en-3-one + Oxygen <=> 3-(Methylthio)propanoate + Formate + CO (R07363, EC 1.13.11.53). Catalysed by 1,2-dihydroxy-3-keto-5-methylthiopentene dioxygenase: KPNIH30_07595.
- L-Homocysteine => L-Methionine. S-Methyl-L-methionine + L-Homocysteine <=> 2 L-Methionine (R11063, EC 2.1.1.10). Catalysed by homocysteine S-methyltransferase: KPNIH30_05420.
- L-Homoserine => O-Acetyl-L-homoserine. Acetyl-CoA + L-Homoserine <=> CoA + O-Acetyl-L-homoserine (R01776, EC 2.3.1.31). Catalysed by homoserine O-succinyltransferase/O-acetyltransferase: KPNIH30_01285.
- O-Acetyl-L-homoserine => L-Homocysteine. O-Acetyl-L-homoserine + Thiosulfate + Thioredoxin + H+ <=> L-Homocysteine + Sulfite + Thioredoxin disulfide + Acetate (R02026). Catalysed by cystathionine gamma-synthase: KPNIH30_00450.
- O-Acetyl-L-homoserine => L-Cystathionine. O-Acetyl-L-homoserine + L-Cysteine <=> L-Cystathionine + Acetate (R03217, EC 2.5.1.48). Catalysed by cystathionine gamma-synthase: KPNIH30_00450.
- O-Succinyl-L-homoserine => 2-Oxobutanoate. O-Succinyl-L-homoserine + H2O <=> 2-Oxobutanoate + Succinate + Ammonia (R00999, EC 2.5.1.48). Catalysed by cystathionine gamma-synthase: KPNIH30_00450.
- 2-Oxobutanoate <=> (S)-2-Aminobutanoate. (S)-2-Aminobutanoate + 2-Oxoglutarate <=> 2-Oxobutanoate + L-Glutamate (R10991, EC 2.6.1.42). Catalysed by branched-chain amino acid aminotransferase: KPNIH30_00635.
- (S)-2-Aminobutanoate => gamma-L-Glutamyl-L-2-aminobutyrate. ATP + L-Glutamate + (S)-2-Aminobutanoate <=> ADP + Orthophosphate + gamma-L-Glutamyl-L-2-aminobutyrate (R10993, EC 6.3.2.2). Catalysed by glutamate---cysteine ligase: KPNIH30_20565.
- O-Succinyl-L-homoserine => L-Homocysteine. O-Succinyl-L-homoserine + Hydrogen sulfide <=> L-Homocysteine + Succinate (R01288, EC 2.5.1.48). Catalysed by cystathionine gamma-synthase: KPNIH30_00450.
- L-Cysteine <=> Pyruvate. L-Cysteine + H2O <=> Hydrogen sulfide + Pyruvate + Ammonia (R00782, EC 4.4.1.1, 4.4.1.13, 4.4.1.28). Catalysed by cystathionine gamma-lyase: KPNIH30_22850; cysteine-S-conjugate beta-lyase: KPNIH30_22940; cysteine-S-conjugate beta-lyase: KPNIH30_12535; L-cysteine desulfidase: KPNIH30_05925.
- 3-Sulfino-L-alanine => 3-Sulfinylpyruvate. 3-Sulfino-L-alanine + 2-Oxoglutarate <=> 3-Sulfinylpyruvate + L-Glutamate (R02619, EC 2.6.1.1). Catalysed by aspartate aminotransferase: KPNIH30_09445.
- Mercaptopyruvate => 3-Mercaptolactate. 3-Mercaptolactate + NAD+ <=> Mercaptopyruvate + NADH + H+ (R03104, EC 1.1.1.27). Catalysed by L-lactate dehydrogenase: ldh (KPNIH30_13245).
- Mercaptopyruvate => Pyruvate. Mercaptopyruvate + Thioredoxin <=> Hydrogen sulfide + Pyruvate + Thioredoxin disulfide (R03105, EC 2.8.1.2). Catalysed by thiosulfate/3-mercaptopyruvate sulfurtransferase: sseA (KPNIH30_19815).
- L-Cysteine <=> Mercaptopyruvate. L-Cysteine + 2-Oxoglutarate <=> Mercaptopyruvate + Glutamate (R00896, EC 2.6.1.1). Catalysed by aspartate aminotransferase: KPNIH30_09445.
- L-Cysteate <=> 3-Sulfopyruvate. L-Cysteate + 2-Oxoglutarate <=> 3-Sulfopyruvate + L-Glutamate (R02433, EC 2.6.1.1). Catalysed by aspartate aminotransferase: KPNIH30_09445.
- L-Cysteine <=> D-Cysteine (R00903, EC 5.1.1.10). Catalysed by amino-acid racemase: KPNIH30_21725.
- D-Cysteine => Pyruvate. D-Cysteine + H2O <=> Hydrogen sulfide + Ammonia + Pyruvate (R01874, EC 4.4.1.15). Catalysed by D-cysteine desulfhydrase: KPNIH30_17415.
- L-Cystine => Thiocysteine. L-Cystine + H2O <=> Pyruvate + Ammonia + Thiocysteine (R02408, EC 4.4.1.1, 4.4.1.13). Catalysed by cystathionine gamma-lyase: KPNIH30_22850; cysteine-S-conjugate beta-lyase: KPNIH30_22940; cysteine-S-conjugate beta-lyase: KPNIH30_12535.
- L-Serine => Dehydroalanine. L-Serine <=> Dehydroalanine + H2O (R00590, EC 4.3.1.17). Catalysed by L-serine dehydratase: KPNIH30_16945, KPNIH30_21195.
- O-Phospho-L-serine <=> 3-Phosphonooxypyruvate. O-Phospho-L-serine + 2-Oxoglutarate <=> 3-Phosphonooxypyruvate + L-Glutamate (R04173, EC 2.6.1.52). Catalysed by phosphoserine aminotransferase: KPNIH30_09345.
- 3-Phosphonooxypyruvate <=> 3-Phospho-D-glycerate. 3-Phospho-D-glycerate + NAD+ <=> 3-Phosphonooxypyruvate + NADH + H+ (R01513, EC 1.1.1.95). Catalysed by D-3-phosphoglycerate dehydrogenase / 2-oxoglutarate reductase: KPNIH30_05220, KPNIH30_07560, KPNIH30_22220.
- O-Phospho-L-serine => L-Cysteine. O-Phospho-L-serine + Hydrogen sulfide <=> L-Cysteine + Orthophosphate (R07274, EC 2.5.1.47). Catalysed by cysteine synthase: KPNIH30_19355, KPNIH30_05925.
- O-Acetyl-L-serine => S-Sulfo-L-cysteine. O-Acetyl-L-serine + Thiosulfate <=> S-Sulfo-L-cysteine + Acetate (R03132, EC 2.5.1.144). Catalysed by S-sulfo-L-cysteine synthase (O-acetyl-L-serine-dependent): cysM (KPNIH30_19400).
- L-Methionine S-oxide => L-Methionine. L-Methionine + Thioredoxin disulfide + H2O <=> L-Methionine S-oxide + Thioredoxin (R02025, EC 1.8.4.14). Catalysed by L-methionine (R)-S-oxide reductase: KPNIH30_17050.
- (2R)-3-Sulfolactate <=> 3-Sulfopyruvate. (2R)-3-Sulfolactate + NAD+ <=> 3-Sulfopyruvate + NADH + H+ (R07136, EC 1.1.1.37). Catalysed by malate dehydrogenase: KPNIH30_24050.

Compounds on the reference map, across all species
S-Adenosyl-L-methionine; S-Adenosyl-L-homocysteine; Pyruvate; L-Alanine; L-Aspartate; Glutathione; Sulfate; L-Serine; L-Methionine; Sulfite; L-Cysteine; 2-Oxobutanoate; L-Homocysteine; 5'-Methylthioadenosine; 3-Phospho-D-glycerate; L-Homoserine; Hydrogen sulfide; Methanethiol; L-Aspartate 4-semialdehyde; L-Cystine; L-Cysteate; 3-Sulfino-L-alanine; D-Cysteine; Mercaptopyruvate; O-Acetyl-L-serine; O-Phospho-L-serine; O-Acetyl-L-homoserine; O-Phospho-L-homoserine; O-Succinyl-L-homoserine; S-Adenosylmethioninamine; 4-Methylthio-2-oxobutanoic acid; 1-Aminocyclopropane-1-carboxylate; L-Homocystine; Thiocysteine; Dehydroalanine; L-Cystathionine; (S)-2-Aminobutanoate; L-Methionine S-oxide; 4-Phospho-L-aspartate; 5-Methylthio-D-ribose; N-Formylmethionine; 3-Phosphonooxypyruvate; S-Inosyl-L-homocysteine; S-Ribosyl-L-homocysteine; S-Methyl-5-thio-D-ribose 1-phosphate; S-Methyl-5-thio-D-ribulose 1-phosphate; Nicotianamine; Aminoacyl-L-methionine; S-Glutathionyl-L-cysteine; 3-Sulfinylpyruvate; 3-Sulfopyruvate; 3-Mercaptolactate; S-Sulfo-L-cysteine; Ethylene; 3-(Methylthio)propanoate; Sulfur dioxide; 1-Deoxy-D-xylulose 5-phosphate; HSO3-; (S)-3-Sulfolactate; (2R)-3-Sulfolactate; 1,2-Dihydroxy-5-(methylthio)pent-1-en-3-one; 2,3-Diketo-5-methylthiopentyl-1-phosphate; 2-Hydroxy-3-keto-5-methylthiopentenyl-1-phosphate; N-Acyl-L-homoserine lactone; 5'-S-Methyl-5'-thioinosine; gamma-L-Glutamyl-L-2-aminobutyrate; Ophthalmate; S-Methyl-1-thio-D-xylulose 5-phosphate

Modules complete in this genome
- Cysteine biosynthesis, serine => cysteine (M00021)
- Methionine degradation (M00035)
- Methionine salvage pathway (M00034)
- Cysteine biosynthesis, homocysteine + serine => cysteine (M00338)
- Methionine biosynthesis, aspartate => homoserine => methionine (M00017)

Related pathways
- Glycolysis / Gluconeogenesis; Alanine, aspartate and glutamate metabolism; Glycine, serine and threonine metabolism; Valine, leucine and isoleucine biosynthesis; Taurine and hypotaurine metabolism; Glutathione metabolism; Pyruvate metabolism; Propanoate metabolism; Pantothenate and CoA biosynthesis; Terpenoid backbone biosynthesis; Sulfur metabolism
